MapMan bin: Photosynthesis > calvin cycle > phosphoribulokinase
Species: Lactuca sativa
Database: MapMan bin assignment (PLAZA 5.0)
Identifier: 1.2.11
Parent bin: Photosynthesis > calvin cycle

Genes assigned to this bin (2):
- Lsat_1_v5_gn_6_17740
- Lsat_1_v5_gn_6_73360
